# alpha-Linolenic acid metabolism - Yersinia pestis CO92 (biovar Orientalis)
KEGG pathway ype00592
Organism: Yersinia pestis CO92 (biovar Orientalis) (Prokaryotes > Bacteria > Enterobacteria > Yersinia)
Genes are placed on KEGG's reference pathway by orthology. The organism may not use every step.
Class: Metabolism > Lipid metabolism

[Reactions]
- 3-Oxo-OPC8-CoA => OPC6-CoA. OPC6-CoA + Acetyl-CoA <=> CoA + 3-Oxo-OPC8-CoA (R07891, EC 2.3.1.16). Catalysed by acetyl-CoA acyltransferase: fadA (YPO3767), YPO2746.
- 3-Oxo-OPC6-CoA => OPC4-CoA. OPC4-CoA + Acetyl-CoA <=> CoA + 3-Oxo-OPC6-CoA (R07895, EC 2.3.1.16). Catalysed by acetyl-CoA acyltransferase: fadA, YPO2746.
- 3-Oxo-OPC4-CoA => (+)-7-Isojasmonic acid CoA. (+)-7-Isojasmonic acid CoA + Acetyl-CoA <=> CoA + 3-Oxo-OPC4-CoA (R07899, EC 2.3.1.16). Catalysed by acetyl-CoA acyltransferase: fadA, YPO2746.
- Phosphatidylcholine => (9Z,12Z,15Z)-Octadecatrienoic acid. Phosphatidylcholine + H2O <=> 1-Acyl-sn-glycero-3-phosphocholine + (9Z,12Z,15Z)-Octadecatrienoic acid (R07859, EC 3.1.1.4). Catalysed by phospholipase A1/A2: pldA (YPO3834).
- Phosphatidylcholine => (9Z,12Z,15Z)-Octadecatrienoic acid. Phosphatidylcholine + H2O <=> 2-Acyl-sn-glycero-3-phosphocholine + (9Z,12Z,15Z)-Octadecatrienoic acid (R07860, EC 3.1.1.32). Catalysed by phospholipase A1/A2: pldA.

[Compounds on the reference map, across all species]
Phosphatidylcholine; (9S,13S,15Z)-12-Oxophyto-10,15-dienoate; (9Z,15Z)-(13S)-12,13-Epoxyoctadeca-9,11,15-trienoic acid; (9S,13S,15Z)-12-Oxo-10,11-dihydrophyto-15-enoate; 13(S)-HPOT; (9Z,12Z,15Z)-Octadecatrienoic acid; (-)-Jasmonic acid; 3-Hexenol; Methyl jasmonate; Stearidonic acid; Traumatic acid; Traumatin; 3-Hexenal; 12-Oxo-9(Z)-dodecenoic acid; 13(S)-HOT; (+)-7-Isojasmonic acid; (+)-7-Isomethyljasmonate; Etherolenic acid; Colnelenic acid; 9(S)-HPOT; 9-Oxononanoic acid; 3,6-Nonadienal; 9,10-EOT; 10-OPDA; 9(S)-HOT; OPC8-CoA; trans-2-Enoyl-OPC8-CoA; 3-Oxo-OPC8-CoA; OPC6-CoA; trans-2-Enoyl-OPC6-CoA; 3-Oxo-OPC6-CoA; OPC4-CoA; trans-2-Enoyl-OPC4-CoA; 3-Oxo-OPC4-CoA; (+)-7-Isojasmonic acid CoA; 2(R)-HPOT; 2(R)-HOT; Heptadecatrienal; Norlinolenic acid; Volicitin; 17-Hydroxylinolenic acid; (3Z)-Hex-3-en-1-yl acetate; 9-Hydroxy-12-oxo-10(E),15(Z)-octadecadienoic acid; 9-Hydroxy-12-oxo-15(Z)-octadecenoic acid
